One subsystem of KBase model GCF_000008645.1, a genome-scale metabolic model of Methanothermobacter thermautotrophicus str. Delta H: 10 reactions and 3 genes.
The model file names no subsystems; reactions are grouped by the subsystem or pathway that their identifiers have in BiGG, VMH, KEGG or MetaCyc, so a group may be only a fragment of its pathway.

reaction | equation | compartment | EC | gene rule | PMID
(R)-Mevalonate:NADP+ oxidoreductase (CoA acylating) | 2 NADPH + 2 H+ + HMG-CoA → 2 NADP + CoA + Mevalonic acid | cytosol | 1.1.1.34 | - | -
ATP:(R)-mevalonate 5-phosphotransferase | ATP + Mevalonic acid ⇌ ADP + H+ + 5-phosphomevalonate | cytosol | 2.7.1.36 | mvk | -
ATP:(R)-5-phosphomevalonate phosphotransferase | ATP + H+ + 5-phosphomevalonate → ADP + 5-diphosphomevalonate | cytosol | 2.7.4.2 | - | -
ATP:(R)-5-diphosphomevalonate carboxy-lyase (adding ATP; isopentenyl-diphosphate-forming) | ATP + 5-diphosphomevalonate → ADP + Phosphate + CO2 + Isopentenyldiphosphate | cytosol | 4.1.1.33 | - | -
trans,trans-Farnesyl-diphosphate:isopentenyl-diphosphate farnesyltranstransferase | Isopentenyldiphosphate + Farnesyldiphosphate → PPi + H+ + Geranylgeranyl diphosphate | cytosol | 2.5.1.29 | idsA | -
Isopentenyl-diphosphate delta3-delta2-isomerase | Isopentenyldiphosphate ⇌ DMAPP | cytosol | 5.3.3.2 | fni | -
Dimethylallyl-diphosphate:isopentenyl-diphosphate | Isopentenyldiphosphate + DMAPP → PPi + H+ + Geranyldiphosphate | cytosol | 2.5.1.1 | idsA | -
Geranyl-diphosphate:isopentenyl-diphosphate geranyltrans-transferase | Isopentenyldiphosphate + Geranyldiphosphate → PPi + H+ + Farnesyldiphosphate | cytosol | 2.5.1.10 | idsA | -
Undecaprenyl diphosphate synthase | 8 Isopentenyldiphosphate + Farnesyldiphosphate → 8 PPi + 8 H+ + Bactoprenyl diphosphate | cytosol | 2.5.1.31 | - | -
(2E,6E)-farnesyl-diphosphate:isopentenyl-diphosphate farnesyltranstransferase (adding 3 isopentenyl units) | 3 Isopentenyldiphosphate + Farnesyldiphosphate → 3 PPi + 3 H+ + all-trans-Hexaprenyl diphosphate | cytosol | 2.5.1.83 | - | -

Genes: idsA, fni, mvk

Subsystem: Terpenoid backbone biosynthesis